Organism: Rhizobium mesoamericanum STM3625. Proteins placed by automatic annotation (unreviewed entries).

Other members. Genes: nirB (BN77_0174, K0Q1R7)

Pathway: nitrate reduction (assimilation) (nitrogen metabolism) in Rhizobium mesoamericanum STM3625.
